2592068.3 (emmamglass/ProbioticsAndWomensHealth): One carbon pool by folate
Organism: Tsukamurella conjunctivitidis
15 reactions and 18 genes.
The model file names no subsystems; reactions are grouped by the subsystem or pathway that their identifiers have in BiGG, VMH, KEGG or MetaCyc, so a group may be only a fragment of its pathway.
The model names genes by KEGG entries, such as age:AA314_08926. These are probably homologs, not this organism's own genes.

1. RXN-6321, EC 2.1.2.10
   5-Formyltetrahydrofolate + H+ → 5-10-Methenyltetrahydrofolate + H2O  (cytosol)
   Genes: age:AA314_08926 or gbe:GbCGDNIH1_1824 or tsm:ASU32_14905

2. N2-Formyl-N1-(5-phospho-D-ribosyl)glycinamide formyltransferase, EC 2.1.2.2
   N-Formyl-GAR + 2 H+ + Tetrahydrofolate ⇌ GAR + H2O + 5-10-Methenyltetrahydrofolate  (cytosol)
   Genes: tsm:ASU32_02795 or ery:CP97_11410 or tsm:ASU32_04940

3. Methenyltetrahydrofolate Cyclohydrolase, EC 3.5.4.9
   H+ + 10-Formyltetrahydrofolate ⇌ H2O + 5-10-Methenyltetrahydrofolate  (cytosol)
   Genes: tsm:ASU32_18340

4. Methylenetetrahydrofolate Dehydrogenase (Nadp+), EC 1.5.1.5
   NADPH + 5-10-Methenyltetrahydrofolate ⇌ NADP + 5-10-Methylenetetrahydrofolate  (cytosol)
   Genes: tsm:ASU32_18340

5. 5-Methyltetrahydrofolate:Nad+ Oxidoreductase, EC 1.5.1.20
   NADH + H+ + 5-10-Methylenetetrahydrofolate ⇌ 5-Methyltetrahydrofolate + NAD  (cytosol)
   Genes: tsm:ASU32_14625 or bbar:RHAL1_02630

6. 5,10-methylenetetrahydrofolate reductase (FADH)-(NADP), EC 1.5.1.20
   NADPH + H+ + 5-10-Methylenetetrahydrofolate ⇌ NADP + 5-Methyltetrahydrofolate  (cytosol)
   Genes: tsm:ASU32_14625 or bbar:RHAL1_02630

7. 5-Formyltetrahydrofolate Cyclo-Ligase, EC 6.3.3.2
   ATP + 5-Formyltetrahydrofolate → ADP + Phosphate + 5-10-Methenyltetrahydrofolate  (cytosol)
   Genes: tsm:ASU32_05120 or thep:DYI95_002260 or lpil:LIP_0154

8. 10-Formyltetrahydrofolate:L-methionyl-tRNA N-formyltransferase, EC 2.1.2.9
   L-Methionyl-tRNA + 10-Formyltetrahydrofolate ⇌ N-Formylmethionyl-tRNA + H+ + Tetrahydrofolate  (cytosol)
   Genes: tsm:ASU32_14180 or tsm:ASU32_21055 or thep:DYI95_004580

9. 5,6,7,8-Tetrahydrofolate:Nadp+ Oxidoreductase, EC 1.5.1.3
   Folate + 2 NADPH + 2 H+ ⇌ 2 NADP + Tetrahydrofolate  (cytosol)
   Genes: tsm:ASU32_09545 or amy:ADJ76_01740

10. 5,6,7,8-tetrahydrofolate:NADP+ oxidoreductase, EC 1.5.1.3
   NADP + Tetrahydrofolate ⇌ NADPH + H+ + Dihydrofolate  (cytosol)
   Genes: tsm:ASU32_09545 or amy:ADJ76_01740

11. Dihydrofolate:NAD+ oxidoreductase, EC 1.5.1.3
   NAD + Dihydrofolate ⇌ NADH + H+ + Folate  (cytosol)
   Genes: tsm:ASU32_09545 or amy:ADJ76_01740

12. 5,6,7,8-Tetrahydrofolate:NAD+ oxidoreductase, EC 1.5.1.3
   2 NAD + Tetrahydrofolate ⇌ 2 NADH + 2 H+ + Folate  (cytosol)
   Genes: tsm:ASU32_09545 or amy:ADJ76_01740

13. Dihydrofolate:NADP+ oxidoreductase, EC 1.5.1.3
   NADP + Dihydrofolate ⇌ NADPH + H+ + Folate  (cytosol)
   Genes: tsm:ASU32_09545 or amy:ADJ76_01740

14. 5,6,7,8-Tetrahydrofolate:NAD+ oxidoreductase, EC 1.5.1.3
   NADH + H+ + Dihydrofolate ⇌ NAD + Tetrahydrofolate  (cytosol)
   Genes: tsm:ASU32_09545 or amy:ADJ76_01740

15. Formate--Tetrahydrofolate Ligase, EC 6.3.4.3
   ATP + Formate + Tetrahydrofolate ⇌ ADP + Phosphate + 10-Formyltetrahydrofolate  (cytosol)
   Genes: asac:ATHSA_0965